UMP biosynthesis via de novo pathway in Mongoliitalea lutea

Class: Pyrimidine metabolism. Proteins placed by automatic annotation (unreviewed entries).

Sub-pathway: (S)-dihydroorotate from bicarbonate
Step 1 of 3: carbamoyl-phosphate synthase (glutamine-hydrolyzing) (EC 6.3.5.5); glutaminase (EC 3.5.1.2). Genes: carA (GCM10008106_35280, A0A8J3G6U8)
  hydrogencarbonate + L-glutamine + 2 ATP + H2O = carbamoyl phosphate + L-glutamate + 2 ADP + phosphate + 2 H(+) [RHEA:18633]
  L-glutamine + H2O = L-glutamate + NH4(+) [RHEA:15889]
Step 2 of 3: aspartate carbamoyltransferase (EC 2.1.3.2). Genes: pyrB (GCM10008106_22220, A0A8J3G635)
  carbamoyl phosphate + L-aspartate = N-carbamoyl-L-aspartate + phosphate + H(+) [RHEA:20013]

Sub-pathway: orotate from (S)-dihydroorotate (quinone route)
Step 1 of 1: dihydroorotate dehydrogenase (quinone) (EC 1.3.5.2). Genes: pyrD (GCM10008106_27480, A0A8J3G612)
  (S)-dihydroorotate + a quinone = orotate + a quinol [RHEA:30187]

Sub-pathway: UMP from orotate
Step 1 of 2: orotate phosphoribosyltransferase (EC 2.4.2.10). Genes: pyrE (GCM10008106_33630, A0A8J3G6P9)
  orotidine 5'-phosphate + diphosphate = orotate + 5-phospho-alpha-D-ribose 1-diphosphate [RHEA:10380]
Step 2 of 2: orotidine-5'-phosphate decarboxylase (EC 4.1.1.23). Genes: pyrF (GCM10008106_36050, A0A8J3D0M3)
  orotidine 5'-phosphate + H(+) = UMP + CO2 [RHEA:11596]
